Ectoine biosynthesis in Paracoccus aestuariivivens

Class: Amine and polyamine biosynthesis. Proteins placed by automatic annotation (unreviewed entries).

Sub-pathway: L-ectoine from L-aspartate 4-semialdehyde
Step 1 of 3: diaminobutyrate--2-oxoglutarate transaminase (EC 2.6.1.76). Genes: ectB (GL286_15480, A0A6L6JEF9)
  L-2,4-diaminobutanoate + 2-oxoglutarate = L-aspartate 4-semialdehyde + L-glutamate [RHEA:11160]
Step 2 of 3: diaminobutyrate acetyltransferase (EC 2.3.1.178). Genes: ectA (GL286_15475, A0A6L6JD79)
  L-2,4-diaminobutanoate + acetyl-CoA = (2S)-4-acetamido-2-aminobutanoate + CoA + H(+) [RHEA:16901]
Step 3 of 3: ectoine synthase (EC 4.2.1.108). Genes: ectC (GL286_15485, A0A6L6JAY6)
  (2S)-4-acetamido-2-aminobutanoate = L-ectoine + H2O [RHEA:17281]
